488730.15 (emmamglass/ProbioticsAndWomensHealth): genome-scale metabolic model of Burkholderia arboris
File 488730.15.sbml in the GitHub repository emmamglass/ProbioticsAndWomensHealth.

The model has 1806 reactions, 1882 metabolites and 2579 genes. Metabolites by compartment: cytosol 1842, extracellular 40.
The model file names no subsystems; reactions are grouped by the subsystem or pathway that their identifiers have in BiGG, VMH, KEGG or MetaCyc, so a group may be only a fragment of its pathway.

Subsystems (reactions, genes):
- Reactions with no subsystem: 127, 331
- Purine metabolism: 92, 180
- Pyrimidine metabolism: 58, 87
- Arginine and proline metabolism: 53, 143
- Porphyrin and chlorophyll metabolism: 47, 69
- Exchange and demand reactions: 41, 0
- Glycine, serine and threonine metabolism: 37, 90
- Phenylalanine metabolism: 36, 124
- Fatty acid biosynthesis: 35, 75
- Transport: 34, 0
- Benzoate degradation: 32, 78
- Cysteine and methionine metabolism: 30, 50
- Glycolysis / Gluconeogenesis: 29, 96
- Metabolism of xenobiotics by cytochrome P450: 29, 49
- Glycerophospholipid metabolism: 29, 52
- Nicotinate and nicotinamide metabolism: 29, 60
- Tyrosine metabolism: 28, 42
- Tryptophan metabolism: 26, 56
- Ubiquinone and other terpenoid-quinone biosynthesis: 25, 62
- Valine, leucine and isoleucine degradation: 25, 84
- Alanine, aspartate and glutamate metabolism: 24, 60
- Xylene degradation: 24, 24
- Pentose phosphate pathway: 22, 48
- Amino sugar and nucleotide sugar metabolism: 22, 31
- Fructose and mannose metabolism: 22, 49
- Lipopolysaccharide biosynthesis: 21, 31
- Glyoxylate and dicarboxylate metabolism: 21, 72
- Pyruvate metabolism: 21, 57
- Fatty acid elongation: 20, 31
- Galactose metabolism: 19, 30
- Aminobenzoate degradation: 19, 46
- Phenylalanine, tyrosine and tryptophan biosynthesis: 19, 57
- Chlorocyclohexane and chlorobenzene degradation: 19, 26
- Steroid hormone biosynthesis: 19, 9
- Valine, leucine and isoleucine biosynthesis: 18, 22
- Folate biosynthesis: 17, 26
- Histidine metabolism: 17, 48
- Ascorbate and aldarate metabolism: 16, 29
- Terpenoid backbone biosynthesis: 15, 15
- Methane metabolism: 14, 22
- Drug metabolism - other enzymes: 14, 13
- One carbon pool by folate: 14, 21
- Pentose and glucuronate interconversions: 14, 37
- Fluorobenzoate degradation: 14, 21
- Starch and sucrose metabolism: 13, 27
- Glycerolipid metabolism: 13, 40
- Propanoate metabolism: 13, 22
- Vitamin B6 metabolism: 13, 18
- Pantothenate and CoA biosynthesis: 13, 27
- Citrate cycle (TCA cycle): 13, 29
- Glutathione metabolism: 12, 30
- Lysine biosynthesis: 12, 32
- Toluene degradation: 12, 19
- Inositol phosphate metabolism: 12, 19
- Naphthalene degradation: 12, 23
- Butanoate metabolism: 11, 29
- Limonene and pinene degradation: 11, 37
- beta-Alanine metabolism: 10, 53
- Fatty Acid Degradation: 10, 83
- Chloroalkane and chloroalkene degradation: 10, 33
- Riboflavin metabolism: 10, 15
- Nitrogen metabolism: 10, 29
- Sulfur metabolism: 9, 32
- Biosynthesis of 12-, 14- and 16-membered macrolides: 9, 4
- Lysine degradation: 9, 14
- Carotenoid biosynthesis: 9, 6
- Streptomycin biosynthesis: 8, 24
- Drug metabolism - cytochrome P450: 8, 52
- Selenocompound metabolism: 8, 42
- Caprolactam degradation: 8, 35
- Thiamine metabolism: 8, 15
- Steroid degradation: 8, 21
- Peptidoglycan biosynthesis: 8, 14
- Caffeine metabolism: 8, 1
- Sphingolipid metabolism: 7, 12
- Phosphonate and phosphinate metabolism: 7, 14
- Biotin metabolism: 7, 13
- Steroid biosynthesis: 7, 5
- Glucosinolate biosynthesis: 7, 3
- Taurine and hypotaurine metabolism: 6, 16
- Geraniol degradation: 6, 16
- Polycyclic aromatic hydrocarbon degradation: 6, 5
- Ethylbenzene degradation: 6, 7
- Arachidonic acid metabolism: 6, 3
- Primary bile acid biosynthesis: 5, 7
- Cyanoamino acid metabolism: 5, 15
- C5-Branched dibasic acid metabolism: 5, 24
- Styrene degradation: 5, 20
- Nitrotoluene degradation: 5, 8
- Ether lipid metabolism: 4, 18
- Phenylpropanoid biosynthesis: 4, 12
- Clavulanic acid biosynthesis: 4, 3
- Synthesis and degradation of ketone bodies: 4, 9
- D-Glutamine and D-glutamate metabolism: 4, 7
- Biosynthesis of type II polyketide products: 4, 4
- Biosynthesis of type II polyketide backbone: 4, 2
- Tetracycline biosynthesis: 4, 3
- D-Alanine metabolism: 4, 9
- Monoterpenoid biosynthesis: 4, 1
- fatty acid beta-oxidation II (peroxisome): 3, 29
- Carbon fixation pathways in prokaryotes: 3, 12
- Sesquiterpenoid and triterpenoid biosynthesis: 3, 5
- Polyketide sugar unit biosynthesis: 3, 3
- Retinol metabolism: 3, 15
- alpha-Linolenic acid metabolism: 3, 4
- rebeccamycin biosynthesis: 2, 2
- Butirosin and neomycin biosynthesis: 2, 6
- molybdenum cofactor biosynthesis: 2, 12
- Aminoacyl-tRNA biosynthesis: 2, 4
- Carbon fixation in photosynthetic organisms: 2, 3
- Penicillin and cephalosporin biosynthesis: 2, 3
- Atrazine degradation: 2, 2
- D-Arginine and D-ornithine metabolism: 2, 1
- Novobiocin biosynthesis: 2, 2
- Biosynthesis of ansamycins: 2, 3
- N-Glycan biosynthesis: 1, 3
- Biosynthesis of unsaturated fatty acids: 1, 41
- enterobacterial common antigen biosynthesis: 1, 4
- lactose degradation II: 1, 1
- pyruvate fermentation to acetate and lactate I: 1, 17
- Lipoic acid metabolism: 1, 2
- sulfide oxidation III (persulfide dioxygenase): 1, 4
- beta-alanine biosynthesis II: 1, 9
- nylon-6 oligomer degradation: 1, 2
- superpathway of cytosolic glycolysis (plants), pyruvate dehydrogenase and TCA cycle: 1, 8
- unsaturated, even numbered fatty acid beta-oxidation: 1, 10
- cyanate degradation: 1, 8
- superpathway of (Kdo)2-lipid A biosynthesis: 1, 1
- itaconate biosynthesis II: 1, 1
- acetyl-CoA fermentation to butanoate II: 1, 3
- Bisphenol degradation: 1, 3
- gallate degradation II: 1, 2
- Kdo transfer to lipid IVA III (Chlamydia): 1, 3
- patulin biosynthesis: 1, 1
- 4-hydroxyphenylacetate degradation: 1, 1
- bile acid 7alpha-dehydroxylation: 1, 2
- superpathway of seleno-compound metabolism: 1, 1
- glycerol degradation V: 1, 2
- Biosynthesis of siderophore group nonribosomal peptides: 1, 1
- citrate lyase activation: 1, 2
- Biosynthesis of vancomycin group antibiotics: 1, 1
- Dioxin degradation: 1, 2
- Rapoport-Luebering glycolytic shunt: 1, 1
- L-idonate degradation: 1, 1
- polymyxin resistance: 1, 1
- superpathway of ergosterol biosynthesis I: 1, 1
- Glycosphingolipid biosynthesis - ganglio series: 1, 1
- S-methyl-5'-thioadenosine degradation III: 1, 1
- mevalonate pathway II (archaea): 1, 0
- iron reduction and absorption: 1, 0
- L-leucine degradation I: 1, 0
- L-lysine biosynthesis I: 1, 0
- rubber biosynthesis: 1, 0
- poly(ribitol phosphate) wall teichoic acid biosynthesis I (B. subtilis): 1, 0
- nitrite-dependent anaerobic methane oxidation: 1, 0
- 1,3-propanediol biosynthesis (engineered): 1, 0

Biomass reaction Biomass Reaction: 0.4 Protein biosynthesis + 0.15 RNA transcription + 0.05 DNA replication + 0.05 Lipid + 0.2 Cell Wall polymer + 0.2 Cofactor Pool + 20 H2O + 20 ATP => Biomass + 20 ADP + 20 Phosphate